# Fatty Acid Oxidation (Myristate) (SMP0373643, PW379542)

Organism: Escherichia coli (strain B / BL21-DE3)
Category: Metabolite Pathway / Metabolic
Propagated by homology from SMP0001037

## Summary
Fatty acid oxidation is also known as beta-oxidation. Fatty acids are an important energy source because they are anhydrous and can be reduced. Fatty acids are good sources of energy as they yield more energy than carbohydrates. The fatty acid oxidation pathway degrades fatty acids into acetyl-CoA under anaerobic and aerobic conditions. Enzymes of this pathway can process short and long chain fatty acids. The first step in the pathway is the conversion of acyl-CoA to enoyl-CoA. The pathway continues in a cycle, each turn removing two carbon atoms from the input acyl-CoA to produce acetyl-CoA. Each turn also produces NADH.

## Reactions among these elements
1. Tetradecanoyl-CoA  + Hydrogen Ion + an oxidized electron-transfer flavoprotein  => Reduced electron-transfer flavoprotein + (2E)-Tetradecenoyl-CoA

## Proteins
Carnitinyl-CoA dehydratase; Acetyl-CoA acetyltransferase; Fatty acid oxidation complex subunit alpha

## Genes in the diagram
caiD, ECBD_3060, ECBD_1435, fadB, fadJ

## Compounds and other labels in the diagram
(2E)-Tetradecenoyl-CoA; 3-Hydroxytetradecanoyl-CoA; 3-Oxotetradecanoyl-CoA; Acetyl-CoA; Adenosine monophosphate; Adenosine triphosphate; an oxidized electron-transfer flavoprotein ; Coenzyme A; Fatty acid; Hydrogen Ion; Lauroyl-CoA; Myristic acid; NAD; NADH; Reduced electron-transfer flavoprotein; Tetradecanoyl-CoA ; Water